Algoriphagus halophilus SOCE003

Carbohydrate-active enzymes of this genome, by CAZy family (locus or protein name [GenBank protein]).
Taxonomy ID: 226505
Lineage: cellular organisms; Bacteria; Pseudomonadati; FCB group; Bacteroidota/Chlorobiota group; Bacteroidota; Cytophagia; Cytophagales; Cyclobacteriaceae; Algoriphagus
Glycoside Hydrolases (GH) in 73 proteins; GlycosylTransferases (GT) in 81 proteins; Polysaccharide Lyases (PL) in 3 proteins; Carbohydrate Esterases (CE) in 14 proteins; Carbohydrate-Binding Modules (CBM) in 14 proteins

GH2
  V8V91_02730 [XFE75137.1]
  V8V91_15255 [XFE72572.1]
GH3
  V8V91_09525 (fragment) [XFE76319.1]
  V8V91_18885 [XFE73175.1]
GH5
  V8V91_20125 [XFE73375.1]
GH9
  V8V91_04715 [XFE75471.1]
GH10
  V8V91_09250 [XFE76266.1]
GH13
  V8V91_12605 [XFE76803.1]
  V8V91_26400 (fragment) [XFE77187.1]
  V8V91_26395 (fragment) [XFE74425.1]
GH15
  V8V91_19535 [XFE73279.1]
GH16
  V8V91_10550 [XFE76493.1]
  V8V91_20545 (fragment) [XFE73433.1]
  V8V91_24885 [XFE74167.1]
  V8V91_20550 (fragment) [XFE73434.1]
  V8V91_15865 (fragment) [XFE72670.1]
  V8V91_15860 (fragment) [XFE72669.1]
GH18
  V8V91_09650 (fragment) [XFE76342.1]
  V8V91_04540 [XFE75438.1]
GH20
  V8V91_23000 (fragment) [XFE73839.1]
  V8V91_22995 (fragment) [XFE73838.1]
  V8V91_04730 [XFE75474.1]
GH23
  V8V91_13925 [XFE72341.1]
  V8V91_18015 [XFE73036.1]
GH23+CBM50
  V8V91_22740 (fragment) [XFE73797.1]
GH23+CBM50+CBM50
  V8V91_20770 [XFE73468.1]
GH25
  V8V91_19310 [XFE73243.1]
  V8V91_03320 [XFE75239.1]
GH28
  V8V91_21150 (fragment) [XFE73531.1]
  V8V91_21145 (fragment) [XFE73530.1]
  V8V91_16690 [XFE72813.1]
GH29
  V8V91_25535 [XFE74276.1]
  V8V91_13095 [XFE76887.1]
  V8V91_07470 [XFE75962.1]
GH29+CBM32
  V8V91_13570 [XFE76961.1]
  V8V91_08715 [XFE76176.1]
GH30
  V8V91_08040 (fragment) [XFE76059.1]
  V8V91_08035 (fragment) [XFE76058.1]
  V8V91_08030 (fragment) [XFE76057.1]
GH32
  V8V91_03225 (fragment) [XFE75220.1]
GH33
  V8V91_21650 (fragment) [XFE73611.1]
  V8V91_21645 (fragment) [XFE73610.1]
  V8V91_21700 (fragment) [XFE73619.1]
  V8V91_21695 (fragment) [XFE77154.1]
GH43
  V8V91_13990 [XFE72350.1]
  V8V91_15280 (fragment) [XFE72577.1]
  V8V91_15285 (fragment) [XFE77101.1]
  V8V91_15290 (fragment) [XFE72578.1]
  V8V91_09465 [XFE76307.1]
GH43+CBM32
  V8V91_04345 [XFE75405.1]
GH43+CBM91
  V8V91_15260 [XFE72573.1]
GH67
  V8V91_06880 (fragment) [XFE77040.1]
  V8V91_06885 (fragment) [XFE75858.1]
GH78
  V8V91_05875 (fragment) [XFE75680.1]
  V8V91_05870 (fragment) [XFE75679.1]
GH92
  V8V91_03915 [XFE75334.1]
GH95
  V8V91_26110 [XFE74377.1]
  V8V91_06995 [XFE75877.1]
GH106
  V8V91_04525 (fragment) [XFE75435.1]
  V8V91_04530 (fragment) [XFE75436.1]
  V8V91_04535 (fragment) [XFE75437.1]
GH113
  V8V91_24110 (fragment) [XFE74037.1]
GH117
  V8V91_10590 [XFE76500.1]
  V8V91_21720 [XFE73622.1]
GH140
  V8V91_01240 (fragment) [XFE74888.1]
  V8V91_05860 [XFE75677.1]
  V8V91_01235 (fragment) [XFE74887.1]
GH154
  V8V91_24150 (fragment) [XFE74044.1]
  V8V91_24155 (fragment) [XFE74045.1]
GH160
  V8V91_05945 [XFE75693.1]
GH171
  V8V91_27545 [XFE74622.1]
  V8V91_20105 [XFE77139.1]
GT1
  V8V91_22390 (fragment) [XFE73739.1]
  V8V91_03220 [XFE75219.1]
  V8V91_22395 (fragment) [XFE73740.1]
GT2
  V8V91_24065 (fragment) [XFE74028.1]
  V8V91_05205 [XFE75557.1]
  V8V91_24075 (fragment) [XFE74030.1]
  V8V91_02295 [XFE75060.1]
  V8V91_05530 [XFE75622.1]
  V8V91_11930 (fragment) [XFE76697.1]
  V8V91_05510 [XFE75618.1]
  V8V91_05050 (fragment) [XFE75527.1]
  V8V91_04270 (fragment) [XFE75391.1]
  V8V91_04265 (fragment) [XFE75390.1]
  V8V91_13060 [XFE77079.1]
  V8V91_05100 (fragment) [XFE75537.1]
  V8V91_05505 [XFE75617.1]
  V8V91_05455 (fragment) [XFE75607.1]
  V8V91_05545 [XFE75624.1]
  V8V91_05540 [XFE77031.1]
  V8V91_10745 [XFE76527.1]
  V8V91_20355 (fragment) [XFE73407.1]
  V8V91_05060 [XFE75529.1]
  V8V91_22635 [XFE73778.1]
  V8V91_14130 (fragment) [XFE72374.1]
  V8V91_27560 [XFE77193.1]
  V8V91_02100 (fragment) [XFE75026.1]
  V8V91_14125 (fragment) [XFE72373.1]
  V8V91_05065 [XFE75530.1]
  V8V91_11385 [XFE76628.1]
  V8V91_21955 (fragment) [XFE73661.1]
  V8V91_24055 (fragment) [XFE74027.1]
  V8V91_10765 [XFE76530.1]
  V8V91_20360 (fragment) [XFE73408.1]
  V8V91_08810 [XFE76191.1]
  V8V91_05450 (fragment) [XFE75606.1]
GT4
  V8V91_05445 [XFE75605.1]
  V8V91_05030 (fragment) [XFE75524.1]
  V8V91_27810 [XFE74666.1]
  V8V91_05380 (fragment) [XFE75592.1]
  V8V91_14095 [XFE72367.1]
  V8V91_05415 (fragment) [XFE75599.1]
  V8V91_04235 (fragment) [XFE75384.1]
  V8V91_04820 (fragment) [XFE75490.1]
  V8V91_05385 (fragment) [XFE75593.1]
  V8V91_05070 (fragment) [XFE75531.1]
  V8V91_14105 (fragment) [XFE72369.1]
  V8V91_05430 (fragment) [XFE75602.1]
  V8V91_05045 (fragment) [XFE75526.1]
  V8V91_04230 (fragment) [XFE75383.1]
  V8V91_04840 (fragment) [XFE75493.1]
  V8V91_05370 [XFE75590.1]
  V8V91_04280 (fragment) [XFE75393.1]
  V8V91_04825 (fragment) [XFE75491.1]
  V8V91_05075 (fragment) [XFE75532.1]
  V8V91_05040 (fragment) [XFE77030.1]
  V8V91_05405 (fragment) [XFE75597.1]
  V8V91_05425 (fragment) [XFE75601.1]
  V8V91_14175 [XFE72382.1]
  V8V91_05400 (fragment) [XFE75596.1]
GT5
  V8V91_13850 (fragment) [XFE72328.1]
GT11
  V8V91_04860 [XFE75497.1]
GT19
  V8V91_08050 (fragment) [XFE76061.1]
  V8V91_08045 (fragment) [XFE76060.1]
GT26
  V8V91_04785 (fragment) [XFE75484.1]
GT28
  V8V91_19145 (MurG) [XFE73215.1]
GT30
  V8V91_11860 (fragment) [XFE76688.1]
GT32
  V8V91_05095 (fragment) [XFE75536.1]
GT35
  V8V91_15375 (GlgP) (fragment) [XFE72590.1]
  V8V91_15370 (GlgP) (fragment) [XFE72589.1]
GT51
  V8V91_18570 [XFE73121.1]
  V8V91_15565 (MtgA) (fragment) [XFE72621.1]
GT61
  V8V91_19480 [XFE73271.1]
GT105
  V8V91_23500 [XFE73927.1]
GTnc
  V8V91_21920 [XFE73654.1]
  V8V91_05105 (fragment) [XFE75538.1]
  V8V91_05340 [XFE75584.1]
  V8V91_04855 [XFE75496.1]
  V8V91_22795 [XFE73807.1]
  V8V91_05020 [XFE75522.1]
  V8V91_01115 (fragment) [XFE74869.1]
  V8V91_11575 (fragment) [XFE76655.1]
PL8
  V8V91_18375 (fragment) [XFE73090.1]
PL35
  V8V91_18990 [XFE73192.1]
PL38
  V8V91_24640 (fragment) [XFE77176.1]
CE4
  V8V91_10750 [XFE76528.1]
CE6
  V8V91_26115 [XFE74378.1]
CE9
  V8V91_17950 [XFE73025.1]
CE11
  V8V91_07855 [XFE76030.1]
CE12
  V8V91_21155 [XFE73532.1]
  V8V91_04515 [XFE75433.1]
  V8V91_04510 [XFE77022.1]
CE14
  V8V91_01320 (Bshb1) [XFE74898.1]
CE15
  V8V91_21655 [XFE73612.1]
  V8V91_15380 (fragment) [XFE72591.1]
  V8V91_15385 (fragment) [XFE72592.1]
  V8V91_23150 (fragment) [XFE73866.1]
  V8V91_23145 (fragment) [XFE73865.1]
CE20
  V8V91_00080 [XFE74687.1]
CBM6
  V8V91_09690 [XFE76347.1]
CBM12+CBM5
  V8V91_08495 [XFE76132.1]
CBM48+GH13
  V8V91_24980 [XFE77180.1]
CBM50
  V8V91_01315 [XFE74897.1]
  V8V91_26675 [XFE74471.1]
CBM50+CBM50
  V8V91_26680 (fragment) [XFE74472.1]
CBMnc
  V8V91_01365 (fragment) [XFE74906.1]